Lipoprotein biosynthesis (signal peptide cleavage) in Saccharopolyspora rhizosphaerae

Class: Protein modification. Proteins placed by automatic annotation (unreviewed entries).

Other members. Genes: lspA (EIL87_13425, A0A3R8NYP3)
